Pyruvate metabolism in unclassified Succinatimonas (metagenomic species pangenome msp_2209)
Subsystem of Gut microbiome atlas model msp_2209, a genome-scale metabolic model of unclassified Succinatimonas (metagenomic species pangenome msp_2209). It holds 4 reactions.
The model file names no subsystems; reactions are grouped by the subsystem or pathway that their identifiers have in BiGG, VMH, KEGG or MetaCyc, so a group may be only a fragment of its pathway.

- NADP + L-Malate ⇌ NADPH + CO2 + Pyruvate in the cytosol. (S)-Malate:NADP+ oxidoreductase(oxaloacetate-decarboxylating) (EC 1.1.1.38, 1.1.1.39, 1.1.1.40, 4.1.1.3), no gene assigned.
- CoA + Pyruvate → Acetyl-CoA + Formate in the cytosol. Acetyl-CoA:formate C-acetyltransferase (EC 2.3.1.54), no gene assigned.
- H2O + (R)-S-Lactoylglutathione → GSH + H+ + D-Lactate in the cytosol. S-(2-Hydroxyacyl)glutathione hydrolase (EC 3.1.2.6), no gene assigned.
- (R)-S-Lactoylglutathione → GSH + 2-Oxopropanal in the cytosol. (R)-S-Lactoylglutathione methylglyoxal-lyase (isomerizing) (EC 4.4.1.5), no gene assigned.